Organism: Paraliobacillus ryukyuensis. Proteins placed by automatic annotation (unreviewed entries).

Sub-pathway: sn-glycerol 3-phosphate from glycerol
Step 1 of 1: glycerol kinase (EC 2.7.1.30). Genes: glpK (DES48_10846, A0A366DZ07)
  glycerol + ATP = sn-glycerol 3-phosphate + ADP + H(+) [RHEA:21644]

Sub-pathway: glycerone phosphate from sn-glycerol 3-phosphate (anaerobic route)
Step 1 of 1: glycerol-3-phosphate dehydrogenase (EC 1.1.5.3). Genes: DES48_10847 (A0A366DZ72), DES48_10623 (A0A366E958)
  a quinone + sn-glycerol 3-phosphate = dihydroxyacetone phosphate + a quinol [RHEA:18977]

Pathway: glycerol degradation via glycerol kinase pathway (polyol metabolism) in Paraliobacillus ryukyuensis.
